One subsystem of AGORA2 Pseudomonas mendocina EGD AQ5, a genome-scale metabolic model of Pseudomonas mendocina EGD AQ5, version 2.01: 8 reactions and 14 genes.
Reactions are grouped by the subsystem they have in other AGORA2 strains.

- Acetoacetyl-CoA + Acetate <=> Acetoacetate + Acetyl-CoA in the cytoplasm. Acetyl-CoA:acetoacetyl-CoA transferase, reversible (EC 2.8.3.8), encoded by unknown gene and O203_RS45755.
- Acetate + Butanoyl-CoA <=> Acetyl-CoA + Butyrate in the cytoplasm. Acetyl-CoA:butyrate-CoA transferase, reversible (EC 2.8.3.8), encoded by unknown gene and O203_RS45755.
- H+ + trans-Hex-2-enoyl-CoA + NADH <=> Hexanoyl-CoA (n-C6:0CoA) + NAD+ in the cytoplasm. acyl-CoA dehydrogenase (hexanoyl-CoA) (EC 1.3.8.1), encoded by O203_RS42760 or O203_RS44090.
- Hydroxymethylglutaryl-CoA => Acetoacetate + Acetyl-CoA in the cytoplasm. Hydroxymethylglutaryl-CoA lyase (EC 4.1.3.4), encoded by O203_RS44240 or O203_RS36080 or O203_RS38120.
- Acetoacetyl-CoA + H+ + NADPH => (S)-3-hydroxybutanoyl-CoA(4-) + NADP+ in the cytoplasm. acetoacetyl-CoA reductase reversible, encoded by O203_RS28170.
- (S)-3-hydroxybutanoyl-CoA(4-) <=> (R)-3-hydroxybutanoyl-CoA(4-) in the cytoplasm. (S)-3-Hydroxybutanoyl-coa[c] 3-epimerase (EC 5.1.2.3), encoded by O203_RS38740 or O203_RS33585 or O203_RS27685.
- crotonoyl-CoA(4-) + H+ + NADH <=> Butanoyl-CoA + NAD+ in the cytoplasm. acyl-CoA dehydrogenase (butanoyl-CoA) (EC 1.3.8.1), encoded by O203_RS44090 or O203_RS42760 or O203_RS30320 or O203_RS47375 or O203_RS36120.
- Butanoyl-CoA + FAD => crotonoyl-CoA(4-) + FADH2 in the cytoplasm. acyl-CoA dehydrogenase (butanoyl-CoA), encoded by O203_RS36100.

Subsystem: Butanoate metabolism